Citric Acid Cycle in Planococcus maritimus Y42
Subsystem of EMBL GEMs Planococcus maritimus Y42, a genome-scale metabolic model of Planococcus maritimus Y42. It holds 11 reactions and 16 genes.
The model file names no subsystems; reactions are grouped by the subsystem or pathway that their identifiers have in BiGG, VMH, KEGG or MetaCyc, so a group may be only a fragment of its pathway.

1. Oxoglutarate dehydrogenase (dihydrolipoamide S-succinyltransferase), EC 2.3.1.61
   CoA + S Succinyldihydrolipoamide -> Succinyl-CoA + Dihydrolipoamide  (cytosol)
   Genes: WP_077589405.1

2. Succinyl-CoA synthetase (ADP-forming), EC 6.2.1.5
   ATP + CoA + Succinate <-> ADP + Phosphate + Succinyl-CoA  (cytosol)
   Genes: WP_077589638.1 and WP_077589639.1

3. Fumarase, EC 4.2.1.2
   Fumarate + H2O <-> L-Malate  (cytosol)
   Genes: WP_077587899.1

4. Malate dehydrogenase, EC 1.1.1.37
   L-Malate + NAD+ <-> H+ + NADH + Oxaloacetate  (cytosol)
   Genes: WP_077588696.1

5. Citrate synthase, EC 2.3.3.3
   Acetyl-CoA + H2O + Oxaloacetate -> Citrate + CoA + H+  (cytosol)
   Genes: WP_077587690.1 or WP_077588694.1

6. Aconitase, EC 4.2.1.3
   Citrate <-> Isocitrate  (cytosol)
   Genes: WP_077588955.1

7. Isocitrate dehydrogenase (NADP), EC 1.1.1.42
   Isocitrate + NADP+ <-> 2-Oxoglutarate + CO2 + NADPH  (cytosol)
   Genes: WP_077588695.1

8. 2-Oxogluterate dehydrogenase, EC 2.3.1.61
   2-Oxoglutarate + CoA + NAD+ -> CO2 + NADH + Succinyl-CoA  (cytosol)
   Genes: WP_077589405.1 and WP_077589406.1 and WP_077589745.1

9. 2 oxoglutarate decarboxylase, EC 4.1.1.71
   2-Oxoglutarate + H+ -> CO2 + Succinic semialdehyde  (cytosol)
   Genes: WP_077588621.1

10. Malate dehydrogenase (ubiquinone 8 as acceptor)
   L-Malate + Ubiquinone-8 -> Oxaloacetate + Ubiquinol-8  (cytosol)
   Genes: WP_077590793.1

11. Succinate dehydrogenase, EC 1.3.5.1
   FADH2 + Fumarate -> FAD + Succinate  (cytosol)
   Genes: WP_077588731.1 and WP_077588732.1 and WP_077590926.1

Genes: WP_077588955.1, WP_077589405.1, WP_077589406.1, WP_077589745.1, WP_077587690.1, WP_077588694.1, WP_077587899.1, WP_077588695.1, WP_077588696.1, WP_077590793.1, WP_077588621.1, WP_077588731.1, WP_077588732.1, WP_077590926.1, WP_077589638.1, WP_077589639.1